Phytohormone action > signalling peptides > CRP (cysteine-rich-peptide) category > STIG1-peptide activity
Marchantia polymorpha, MapMan bin assignment (PLAZA 5.0)

Identifier: 11.10.2.2
Parent bin: Phytohormone action > signalling peptides > CRP (cysteine-rich-peptide) category
Child terms with annotated genes: Phytohormone action > signalling peptides > CRP (cysteine-rich-peptide) category > STIG1-peptide activity > STIG1/GRI-precursor polypeptide (18)

Phytohormone action > signalling peptides > CRP (cysteine-rich-peptide) category > STIG1-peptide activity > STIG1/GRI-precursor polypeptide (18):
Mapoly0140s0018 Mapoly0117s0044 Mapoly0117s0039 Mapoly0048s0087 Mapoly0002s0248 Mapoly0093s0063 Mapoly0117s0040 Mapoly0048s0085 Mapoly0093s0062 Mapoly0117s0038 Mapoly0117s0036 Mapoly0117s0042 Mapoly0048s0086 Mapoly0117s0041 Mapoly0139s0014 Mapoly0117s0037 Mapoly0117s0043 Mapoly0006s0229
